# Valine, leucine and isoleucine degradation - Nitratireductor kimnyeongensis
KEGG pathway nki00280
Organism: Nitratireductor kimnyeongensis (Prokaryotes > Bacteria > Alphaproteobacteria > Nitratireductor)
Projected from a reference pathway through KEGG orthologs, so not all of it need apply to this organism.
Only part of this genome's gene assignments is listed here.
Class: Metabolism > Amino acid metabolism

Reactions:
- Enzyme N6-(dihydrolipoyl)lysine => Enzyme N6-(lipoyl)lysine. Enzyme N6-(dihydrolipoyl)lysine + NAD+ <=> Enzyme N6-(lipoyl)lysine + NADH + H+ (R07618, EC 1.8.1.4). Catalysed by dihydrolipoyl dehydrogenase: lpdA (KW403_05725), lpdA (KW403_17205).
- 3-Methylbutanoyl-CoA => 3-Methylcrotonyl-CoA. 3-Methylbutanoyl-CoA + FAD <=> 3-Methylcrotonyl-CoA + FADH2 (R04095, EC 1.3.8.7). Catalysed by acyl-CoA dehydrogenase: KW403_07880.
- Propanoyl-CoA => (S)-Methylmalonyl-CoA. ATP + Propanoyl-CoA + HCO3- <=> ADP + Orthophosphate + (S)-Methylmalonyl-CoA (R01859, EC 6.4.1.3). Catalysed by propionyl-CoA carboxylase alpha subunit: KW403_00690.
- (S)-Methylmalonyl-CoA <=> (R)-Methylmalonyl-CoA. (R)-Methylmalonyl-CoA <=> (S)-Methylmalonyl-CoA (R02765, EC 5.1.99.1). Catalysed by methylmalonyl-CoA/ethylmalonyl-CoA epimerase: mce (KW403_16070).
- (S)-2-Methylbutanoyl-CoA => 2-Methylbut-2-enoyl-CoA. (S)-2-Methylbutanoyl-CoA + Acceptor <=> 2-Methylbut-2-enoyl-CoA + Reduced acceptor (R03172, EC 1.3.8.7). Catalysed by acyl-CoA dehydrogenase: KW403_07880.
- 2-Methylbut-2-enoyl-CoA => (2S,3S)-3-Hydroxy-2-methylbutanoyl-CoA. (2S,3S)-3-Hydroxy-2-methylbutanoyl-CoA <=> 2-Methylbut-2-enoyl-CoA + H2O (R04204, EC 4.2.1.17). Catalysed by enoyl-CoA hydratase: KW403_09740; 3-hydroxyacyl-CoA dehydrogenase / enoyl-CoA hydratase / 3-hydroxybutyryl-CoA epimerase: KW403_01450, KW403_10605.
- (2S,3S)-3-Hydroxy-2-methylbutanoyl-CoA <=> 2-Methylacetoacetyl-CoA. (2S,3S)-3-Hydroxy-2-methylbutanoyl-CoA + NAD+ <=> 2-Methylacetoacetyl-CoA + NADH + H+ (R04203, EC 1.1.1.35). Catalysed by 3-hydroxyacyl-CoA dehydrogenase / enoyl-CoA hydratase / 3-hydroxybutyryl-CoA epimerase: KW403_01450, KW403_10605.
- Acetyl-CoA <=> Acetoacetyl-CoA. 2 Acetyl-CoA <=> CoA + Acetoacetyl-CoA (R00238, EC 2.3.1.9). Catalysed by acetyl-CoA C-acetyltransferase: KW403_01455, KW403_05805, KW403_10610, KW403_14450.
- 2-Methylpropanoyl-CoA => 2-Methylprop-2-enoyl-CoA. 2-Methylpropanoyl-CoA + Acceptor <=> 2-Methylprop-2-enoyl-CoA + Reduced acceptor (R02661, EC 1.3.8.7). Catalysed by acyl-CoA dehydrogenase: KW403_07880.
- 2-Methylprop-2-enoyl-CoA => (S)-3-Hydroxyisobutyryl-CoA. 2-Methylprop-2-enoyl-CoA + H2O <=> (S)-3-Hydroxyisobutyryl-CoA (R04224, EC 4.2.1.17). Catalysed by enoyl-CoA hydratase: KW403_09740; 3-hydroxyacyl-CoA dehydrogenase / enoyl-CoA hydratase / 3-hydroxybutyryl-CoA epimerase: KW403_01450, KW403_10605.
- (S)-Methylmalonate semialdehyde => Methylmalonate. (S)-Methylmalonate semialdehyde + NAD+ + H2O <=> Methylmalonate + NADH + H+ (R03869, EC 1.2.1.3). Catalysed by aldehyde dehydrogenase (NAD+): KW403_03285, KW403_04665, KW403_11865, KW403_19045.
- 3-Methylcrotonyl-CoA <=> 3-Hydroxyisovaleryl-CoA. 3-Hydroxyisovaleryl-CoA <=> 3-Methylcrotonyl-CoA + H2O (R04137, EC 4.2.1.17). Catalysed by enoyl-CoA hydratase: KW403_09740; 3-hydroxyacyl-CoA dehydrogenase / enoyl-CoA hydratase / 3-hydroxybutyryl-CoA epimerase: KW403_01450, KW403_10605.
- Acetoacetate => Acetoacetyl-CoA. ATP + Acetoacetate + CoA <=> AMP + Diphosphate + Acetoacetyl-CoA (R01357, EC 6.2.1.16). Catalysed by acetoacetyl-CoA synthetase: KW403_11945.
- 2-Methyl-3-oxopropanoate => Propanoyl-CoA. 2-Methyl-3-oxopropanoate + CoA + NAD+ <=> Propanoyl-CoA + CO2 + NADH + H+ (R00922, EC 1.2.1.27). Catalysed by malonate-semialdehyde dehydrogenase (acetylating) / methylmalonate-semialdehyde dehydrogenase: KW403_05920.
- L-3-Aminoisobutanoate <=> (S)-Methylmalonate semialdehyde. L-Alanine + (S)-Methylmalonate semialdehyde <=> Pyruvate + L-3-Aminoisobutanoate (R04187, EC 2.6.1.18). Catalysed by beta-alanine--pyruvate transaminase: KW403_02075.
